Autophagy - other - Eriocheir sinensis (Chinese mitten crab)
KEGG pathway esn04136
Organism: Eriocheir sinensis (Chinese mitten crab) (Eukaryotes > Animals > other Arthropods > Crustaceans)
The steps and any description are KEGG's general ones. This genome's genes are matched to them by orthology.
Class: Cellular Processes > Transport and catabolism

Autophagy is a degradative pathway for the removal of cytoplasmic materials in eukaryotic cells, and is characterized by the formation of a double-membrane structure called the autophagosome, either in a housekeeping capacity or during stress and senescence. The process of autophagy could be divided into several stages: induction, vesicle nucleation, elongation and closure, and fusion and digestion. Most essential autophagic machineries are conserved throughout eukaryotes (see map04140 for animals and map04138 for fungi). This map is for other eukaryotes including plants and protists, where autophagy related genes (ATGs) play similar roles in the life cycle. However, autophagy has been relatively less studied in lower eukaryotes.

Interactions and regulation (reference wiring, genes placed by orthology)
raptor binds Tor.
Tor binds Lst8.
The complex of raptor + Tor + Lst8 inhibits the complex of Atg1 + 126982362 [ATG13] + Atg101 by phosphorylation.
The complex of raptor + Tor + Lst8 activates Tap42.
Tap42 activates 126993860 [PPP2C]/126993869 [PPP2C].
126993860 [PPP2C]/126993869 [PPP2C] inhibits the complex of Atg1 + 126982362 [ATG13] + Atg101 by dephosphorylation.
Atg1 activates 126982362 [ATG13].
126982362 [ATG13] binds Atg101.
Pi3K59F activates 1-Phosphatidyl-D-myo-inositol by phosphorylation.
Atg16 binds Atg5.
The complex of Atg16 + Atg5 indirectly activates 126990689 [GABARAP]/127010336 [GABARAP].
The complex of Atg16 + Atg5 activates Atg3.
Atg3 activates 126990689 [GABARAP]/127010336 [GABARAP].
Atg4b/Atg4a activates 126990689 [GABARAP]/127010336 [GABARAP].
Atg4b/Atg4a inhibits the complex of 126990689 [GABARAP]/127010336 [GABARAP] + Phosphatidylethanolamine.
Atg7 activates 126990689 [GABARAP]/127010336 [GABARAP].

Genes
raptor (127005953): regulatory-associated protein of mTOR-like isoform X1 [K07204]
Tor (126996009): serine/threonine-protein kinase mTOR-like [K07203; EC 2.7.11.1]
Lst8 (127002110): target of rapamycin complex subunit lst8-like [K08266]
Atg1 (126998882): serine/threonine-protein kinase unc-51-like isoform X1 [K08269; EC 2.7.11.1]
126982362: autophagy-related protein 13-like [K08331]
Atg101 (126984143): autophagy-related protein 101-like [K19730]
Tap42 (126992667): immunoglobulin-binding protein 1-like [K17606]
126993860: serine/threonine-protein phosphatase 2A catalytic subunit beta isoform [K04382; EC 3.1.3.16]
126993869: serine/threonine-protein phosphatase 2A catalytic subunit beta isoform isoform X1 [K04382; EC 3.1.3.16]
Atg9 (126998379): autophagy-related protein 9A-like [K17907]
126996496: autophagy-related protein 2 homolog A-like [K17906]
Atg18a (126986321): WD repeat domain phosphoinositide-interacting protein 2-like isoform X1 [K17908]
Atg6 (126983051): beclin-1-like protein [K08334]
Pi3K59F (127010286): phosphatidylinositol 3-kinase catalytic subunit type 3-like [K00914; EC 2.7.1.137]
Vps15 (127005669): phosphoinositide 3-kinase regulatory subunit 4-like isoform X1 [K08333; EC 2.7.11.1]
Atg5 (126990520): autophagy protein 5-like [K08339]
Atg16 (126997669): autophagy-related protein 16-1-like [K17890]
Atg7 (126987558): ubiquitin-like modifier-activating enzyme ATG7 isoform X1 [K08337]
Atg10 (126981003): ubiquitin-like-conjugating enzyme ATG10 [K17888]
Atg3 (126987173): ubiquitin-like-conjugating enzyme ATG3 [K08343]
126990689: uncharacterized protein LOC126990689 isoform X1 [K08341]
127010336: uncharacterized protein LOC127010336 [K08341]
Atg4b (126996978): cysteine protease ATG4D-like isoform X1 [K08342; EC 3.4.22.-]
Atg4a (127003469): cysteine protease ATG4B-like isoform X1 [K08342; EC 3.4.22.-]
